MapMan bin: Cell wall organisation > cell wall hydroxycinnamic acids
Species: Aegilops tauschii
Database: MapMan bin assignment (PLAZA 5.0)
Identifier: 21.5
Parent bin: Cell wall organisation
Child terms with annotated genes: Cell wall organisation > cell wall hydroxycinnamic acids > hydroxycinnamaldehyde dehydrogenase (3)

Cell wall organisation > cell wall hydroxycinnamic acids > hydroxycinnamaldehyde dehydrogenase (3):
- AET1Gv20734600
- AET3Gv20931600
- AET7Gv20882100
